One subsystem of Gut microbiome atlas model msp_0741, a genome-scale metabolic model of unclassified Sutterella (metagenomic species pangenome msp_0741): 6 reactions.
The model file names no subsystems; reactions are grouped by the subsystem or pathway that their identifiers have in BiGG, VMH, KEGG or MetaCyc, so a group may be only a fragment of its pathway.

1. (S)-Malate:NADP+ oxidoreductase(oxaloacetate-decarboxylating), EC 1.1.1.38, 1.1.1.39, 1.1.1.40, 4.1.1.3
   NAD + L-Malate <=> NADH + CO2 + Pyruvate  (cytosol)

2. ATP:pyruvate,water phosphotransferase, EC 2.7.9.2
   H2O + ATP + Pyruvate => Phosphate + AMP + Phosphoenolpyruvate + H+  (cytosol)

3. (S)-Malate:NADP+ oxidoreductase(oxaloacetate-decarboxylating), EC 1.1.1.38, 1.1.1.39, 1.1.1.40, 4.1.1.3
   NADP + L-Malate <=> NADPH + CO2 + Pyruvate  (cytosol)

4. Acetyl phosphate phosphohydrolase, EC 3.6.1.7
   H2O + Acetylphosphate => Phosphate + Acetate + 2 H+  (cytosol)

5. S-(2-Hydroxyacyl)glutathione hydrolase, EC 3.1.2.6
   H2O + (R)-S-Lactoylglutathione => GSH + H+ + D-Lactate  (cytosol)

6. (R)-S-Lactoylglutathione methylglyoxal-lyase (isomerizing), EC 4.4.1.5
   (R)-S-Lactoylglutathione => GSH + 2-Oxopropanal  (cytosol)

Subsystem: Pyruvate metabolism